Urate degradation in Alligator sinensis

Class: Purine metabolism. Proteins placed by automatic annotation (unreviewed entries).

Sub-pathway: (S)-allantoin from urate
Step 1 of 3: factor independent urate hydroxylase (EC 1.7.3.3). Genes: LOC102373915 (A0A1U7RVP4)
  urate + O2 + H2O = 5-hydroxyisourate + H2O2 [RHEA:21368]
